Bacterial chemotaxis - Shewanella algae
KEGG pathway salg02030
Organism: Shewanella algae (Prokaryotes > Bacteria > other Gammaproteobacteria > Shewanella)
Projected from a reference pathway through KEGG orthologs, so not all of it need apply to this organism.
Only part of this genome's gene assignments is listed here.
Class: Cellular Processes > Cell motility

Interactions and regulation (reference wiring, genes placed by orthology)
Key: -> activation, -| inhibition, => induced expression, =| repressed expression, --- binding, -+- dissociation, ..> indirect effect, -/- lost interaction, ... state change.
BS332_06895 [cheA]/BS332_14515 [cheA] -> BS332_06890 [cheY]/BS332_14505 [cheY]/BS332_21130 [cheY]; BS332_14520 [cheB]; BS332_14300 [cheV]/BS332_16545 [cheV]/BS332_21355 [cheV] (phosphorylation)
BS332_14520 [cheB] -> BS332_02275 [mcp] group (BS332_02275 [mcp], BS332_02420 [mcp], BS332_02425 [mcp], BS332_03190 [mcp], BS332_04240 [mcp], BS332_06450 [mcp], BS332_08220 [mcp], BS332_08645 [mcp], BS332_09740 [mcp], BS332_11795 [mcp], BS332_12780 [mcp], BS332_12785 [mcp], BS332_14155 [mcp], BS332_15220 [mcp], BS332_16355 [mcp], BS332_18820 [mcp], BS332_20280 [mcp], BS332_21605 [mcp], BS332_21640 [mcp]); BS332_00835 [aer]/BS332_17375 [aer] (demethylation, inhibition)
BS332_00835 [aer]/BS332_17375 [aer] -> the complex of BS332_06900 [cheW]/BS332_14535 [cheW]/BS332_14540 [cheW] + BS332_06895 [cheA]/BS332_14515 [cheA]
BS332_02275 [mcp] group -> the complex of BS332_06900 [cheW]/BS332_14535 [cheW]/BS332_14540 [cheW] + BS332_06895 [cheA]/BS332_14515 [cheA]
BS332_06890 [cheY]/BS332_14505 [cheY]/BS332_21130 [cheY] ..> the complex of BS332_07910 [fliN]/BS332_14455 [fliN] + BS332_14450 [fliM] + BS332_07940 [fliG]/BS332_14420 [fliG]
the complex of BS332_07910 [fliN]/BS332_14455 [fliN] + BS332_14450 [fliM] + BS332_07940 [fliG]/BS332_14420 [fliG] ..> the complex of BS332_00465 [motA]/BS332_08070 [motA] + motB/BS332_08075 [motB]
BS332_10205 [cheD] -> BS332_02275 [mcp] group; BS332_00835 [aer]/BS332_17375 [aer]
BS332_06910 [cheR]/BS332_14305 [cheR] -> BS332_02275 [mcp] group; BS332_00835 [aer]/BS332_17375 [aer] (methylation, inhibition)
BS332_14510 [cheZ] -| BS332_06890 [cheY]/BS332_14505 [cheY]/BS332_21130 [cheY] (dephosphorylation)
BS332_10365 [cheX] -| BS332_06890 [cheY]/BS332_14505 [cheY]/BS332_21130 [cheY] (dephosphorylation)
BS332_07910 [fliN]/BS332_14455 [fliN] -| BS332_06890 [cheY]/BS332_14505 [cheY]/BS332_21130 [cheY] (dephosphorylation)

Genes
BS332_06910: chemotaxis protein CheR [K00575; EC 2.1.1.80]
BS332_14305: chemotaxis protein CheR [K00575; EC 2.1.1.80]
BS332_07940: flagellar motor switch protein FliG [K02410]
BS332_14420: flagellar motor switch protein FliG [K02410]
BS332_14450: flagellar motor switch protein FliM [K02416]
BS332_07910: flagellar motor switch protein FliN [K02417]
BS332_14455: flagellar motor switch protein FliN [K02417]
BS332_00465: flagellar motor protein PomA [K02556]
BS332_08070: flagellar motor stator protein MotA [K02556]
motB (BS332_00460): flagellar motor protein MotB [K02557]
BS332_08075: hypothetical protein [K02557]
BS332_02275: methyl-accepting chemotaxis protein [K03406]
BS332_02420: methyl-accepting chemotaxis protein [K03406]
BS332_02425: methyl-accepting chemotaxis protein [K03406]
BS332_03190: methyl-accepting chemotaxis protein [K03406]
BS332_04240: methyl-accepting chemotaxis protein [K03406]
BS332_06450: chemotaxis protein [K03406]
BS332_08220: methyl-accepting chemotaxis protein [K03406]
BS332_08645: chemotaxis protein [K03406]
BS332_09740: chemotaxis protein [K03406]
BS332_11795: chemotaxis protein [K03406]
BS332_12780: methyl-accepting chemotaxis protein [K03406]
BS332_12785: hypothetical protein [K03406]
BS332_14155: methyl-accepting chemotaxis protein [K03406]
BS332_15220: hypothetical protein [K03406]
BS332_16355: methyl-accepting chemotaxis protein [K03406]
BS332_18820: methyl-accepting chemotaxis protein [K03406]
BS332_20280: methyl-accepting chemotaxis protein [K03406]
BS332_21605: chemotaxis protein [K03406]
BS332_21640: chemotaxis protein [K03406]
BS332_06895: chemotaxis protein CheA [K03407; EC 2.7.13.3]
BS332_14515: chemotaxis protein CheA [K03407; EC 2.7.13.3]
BS332_06900: chemotaxis protein CheW [K03408]
BS332_14535: chemotaxis protein CheW [K03408]
BS332_14540: chemotaxis protein CheW [K03408]
BS332_10365: chemotaxis protein CheX [K03409]
BS332_10205: chemotaxis protein CheD [K03411; EC 3.5.1.44]
BS332_14520: chemotaxis response regulator protein-glutamate methylesterase [K03412; EC 3.1.1.61, 3.5.1.44]
BS332_06890: response regulator [K03413]
BS332_14505: response regulator [K03413]
BS332_21130: hypothetical protein [K03413]
BS332_14510: protein phosphatase [K03414]
BS332_14300: chemotaxis protein CheW [K03415]
BS332_16545: chemotaxis protein CheW [K03415]
BS332_21355: chemotaxis protein CheW [K03415]
BS332_00835: chemotaxis protein [K03776]
BS332_17375: hypothetical protein [K03776]
